Amino sugar and nucleotide sugar metabolism - Longispora agrisoli K20-0274
KEGG pathway lon00520
Organism: Longispora agrisoli K20-0274
Genes are placed on KEGG's reference pathway by orthology. The organism may not use every step.
Only part of this genome's gene assignments is listed here.
Class: Metabolism > Glycan biosynthesis and metabolism

Reactions
* alpha-D-Glucosamine 1-phosphate => N-Acetyl-alpha-D-glucosamine 1-phosphate. Acetyl-CoA + alpha-D-Glucosamine 1-phosphate <=> CoA + N-Acetyl-alpha-D-glucosamine 1-phosphate (R05332, EC 2.3.1.157). Catalysed by bifunctional UDP-N-acetylglucosamine pyrophosphorylase / glucosamine-1-phosphate N-acetyltransferase: glmU (R8Z50_33110).
* N-Acetyl-alpha-D-glucosamine 1-phosphate => UDP-N-acetyl-alpha-D-glucosamine. UTP + N-Acetyl-alpha-D-glucosamine 1-phosphate <=> Diphosphate + UDP-N-acetyl-alpha-D-glucosamine (R00416, EC 2.7.7.23). Catalysed by bifunctional UDP-N-acetylglucosamine pyrophosphorylase / glucosamine-1-phosphate N-acetyltransferase: glmU.
